Glycerol degradation via glycerol kinase pathway in Schistocephalus solidus

Class: Polyol metabolism. Proteins placed by automatic annotation (unreviewed entries).

Sub-pathway: sn-glycerol 3-phosphate from glycerol
Step 1 of 1: glycerol kinase (EC 2.7.1.30). Genes: SSLN_LOCUS687 (A0A183S8Y9)
  glycerol + ATP = sn-glycerol 3-phosphate + ADP + H(+) [RHEA:21644]
